Entner-Doudoroff pathway in Proteiniphilum saccharofermentans M36

Genome GCF_900095135.1 (Bacteroidota); 1 of 1 orthologous groups present.

- Eda, 2-keto-3-deoxy-6-phosphogluconate aldolase (COG0800; EC 4.1.2.14): PSM36_RS16875 (WP_076931894.1, 222 aa)
  2-dehydro-3-deoxy-6-phospho-D-gluconate = D-glyceraldehyde 3-phosphate + pyruvate
